A KEGG organism pathway
Organism: Micromonospora craniellae (Prokaryotes > Bacteria > Actinomycetota > Micromonospora)
Genes are placed on KEGG's reference pathway by orthology. The organism may not use every step.

## Genes
* ID554_13190: peptidylprolyl isomerase [K03767; EC 5.2.1.8]

Name of this pathway: Viral life cycle - HIV-1 - Micromonospora craniellae
KEGG pathway mcra03250
Class: Genetic Information Processing > Information processing in viruses
